Enterobacterial common antigen biosynthesis in Xenorhabdus szentirmaii DSM 16338

Class: Bacterial outer membrane biogenesis. Proteins placed by automatic annotation (unreviewed entries).

Member: dTDP-4-amino-4,6-dideoxygalactose transaminase (EC 2.6.1.59). Genes: rffA (XSR1_90031, W1J745)
  dTDP-4-amino-4,6-dideoxy-alpha-D-galactose + 2-oxoglutarate = dTDP-4-dehydro-6-deoxy-alpha-D-glucose + L-glutamate [RHEA:10368]
Member: UDP-N-acetylglucosamine 2-epimerase (non-hydrolyzing) (EC 5.1.3.14). Genes: wecB (XSR1_90026, W1J741)
  UDP-N-acetyl-alpha-D-glucosamine = UDP-N-acetyl-alpha-D-mannosamine [RHEA:17213]
Member: UDP-N-acetyl-D-mannosamine dehydrogenase (EC 1.1.1.336). Genes: wecC (XSR1_90027, W1J4J2)
  UDP-N-acetyl-alpha-D-mannosamine + 2 NAD(+) + H2O = UDP-N-acetyl-alpha-D-mannosaminouronate + 2 NADH + 3 H(+) [RHEA:25780]
Member: UDP-N-acetylglucosamine--undecaprenyl-phosphate N-acetylglucosaminephosphotransferase (EC 2.7.8.33). Genes: wecA (XSR1_90024, W1J4M0)
  di-trans,octa-cis-undecaprenyl phosphate + UDP-N-acetyl-alpha-D-glucosamine = N-acetyl-alpha-D-glucosaminyl-di-trans,octa-cis-undecaprenyl diphosphate + UMP [RHEA:28090]
Member: lipopolysaccharide N-acetylmannosaminouronosyltransferase (EC 2.4.1.180). Genes: wecG (XSR1_90035, W1J859)
  UDP-N-acetyl-alpha-D-mannosaminouronate + N-acetyl-alpha-D-glucosaminyl-di-trans,octa-cis-undecaprenyl diphosphate = beta-D-ManNAcA-(1->4)-alpha-D-GlcNAc-di-trans,octa-cis-undecaprenyl diphosphate + UDP + H(+) [RHEA:28366]
Member: TDP-N-acetylfucosamine:lipid II N-acetylfucosaminyltransferase (EC 2.4.1.325). Genes: wecF (XSR1_90033, W1J6L4)
  beta-D-ManNAcA-(1->4)-alpha-D-GlcNAc-di-trans,octa-cis-undecaprenyl diphosphate + dTDP-4-acetamido-4,6-dideoxy-alpha-D-galactose = alpha-D-FucNAc4-(1->4)-beta-D-ManNAcA-(1->4)-D-GlcNAc-undecaprenyl diphosphate + dTDP + H(+) [RHEA:28759]
Member: dTDP-4-amino-4,6-dideoxy-D-galactose acyltransferase (EC 2.3.1.210). Genes: rffC (XSR1_90030, W1J854)
  dTDP-4-amino-4,6-dideoxy-alpha-D-galactose + acetyl-CoA = dTDP-4-acetamido-4,6-dideoxy-alpha-D-galactose + CoA + H(+) [RHEA:34443]
Other members. Genes: wzxE (XSR1_90032, W1J4J7), wzyE (XSR1_90034, W1J4M9), wzzE (XSR1_90025, W1J850)
